UDP-N-acetyl-alpha-D-glucosamine biosynthesis in Jannaschia faecimaris

Class: Nucleotide-sugar biosynthesis. Proteins placed by automatic annotation (unreviewed entries).

Sub-pathway: UDP-N-acetyl-alpha-D-glucosamine from N-acetyl-alpha-D-glucosamine 1-phosphate
Step 1 of 1: UDP-N-acetylglucosamine diphosphorylase (EC 2.7.7.23); glucosamine-1-phosphate N-acetyltransferase (EC 2.3.1.157). Genes: glmU (SAMN05444004_105167, A0A1H3PW91)
  N-acetyl-alpha-D-glucosamine 1-phosphate + UTP + H(+) = UDP-N-acetyl-alpha-D-glucosamine + diphosphate [RHEA:13509]
  alpha-D-glucosamine 1-phosphate + acetyl-CoA = N-acetyl-alpha-D-glucosamine 1-phosphate + CoA + H(+) [RHEA:13725]
